AGORA2 Yersinia enterocolitica subsp palearctica YE P4: genome-scale metabolic model of Yersinia enterocolitica subsp palearctica YE P4 (version 2.01)
AGORA2 reconstructs the metabolism of human-associated microbes: drafts from KBase/ModelSEED refined with the DEMETER pipeline (Heinken et al. 2023, PMID 36658342).

The model has 2154 reactions, 1997 metabolites and 1366 genes. Metabolites by compartment: cytosol 1673, extracellular space 162, periplasm 162.

Subsystems (reactions, genes):
- Transport, periplasmatic: 340, 0
- Glycerophospholipid metabolism: 207, 72
- Exchange/demand reaction: 179, 111
- Fatty acid synthesis: 136, 18
- Nucleotide interconversion: 86, 70
- Arginine and proline metabolism: 46, 74
- Xenobiotics metabolism: 46, 35
- Cell wall biosynthesis: 39, 40
- Valine, leucine, and isoleucine metabolism: 36, 40
- Methionine and cysteine metabolism: 36, 43
- Glycolysis/gluconeogenesis: 35, 55
- Vitamin B12 metabolism: 32, 39
- Reactions with no subsystem: 32, 18
- Folate metabolism: 30, 34
- Lipopolysaccharide biosynthesis: 30, 26
- Pyruvate metabolism: 29, 50
- Pentose phosphate pathway: 28, 41
- Ubiquinone and other terpenoid-quinone biosynthesis: 24, 17
- Pentose and glucuronate interconversions: 23, 39
- Glycine, serine, alanine, and threonine metabolism: 23, 40
- Pyrimidine synthesis: 23, 19
- NAD metabolism: 23, 29
- Citric acid cycle: 22, 42
- Starch and sucrose metabolism: 21, 22
- Histidine metabolism: 21, 29
- Flavonoid, isoflavonoid, and polyphenol metabolism: 20, 19
- Biotin metabolism: 19, 13
- Miscellaneous: 19, 31
- Aminosugar metabolism: 19, 34
- Terpenoid backbone biosynthesis: 19, 18
- Pyrimidine catabolism: 18, 22
- Fatty acid oxidation: 18, 18
- Peptide metabolism: 18, 8
- Tryptophan metabolism: 17, 23
- Fructose and mannose metabolism: 17, 35
- Phenylalanine metabolism: 17, 37
- Inositol phosphate metabolism: 16, 19
- Lysine metabolism: 16, 22
- Vitamin B6 metabolism: 16, 22
- Purine catabolism: 15, 18
- Vitamin B2 metabolism: 14, 13
- Alanine and aspartate metabolism: 14, 26
- Thiamine metabolism: 14, 21
- CoA synthesis: 13, 12
- Purine synthesis: 13, 15
- Propanoate metabolism: 12, 31
- Glutathione metabolism: 12, 22
- Sulfur metabolism: 12, 19
- Glutamate metabolism: 12, 18
- Tyrosine metabolism: 11, 26
- Urea cycle: 10, 19
- Galactose metabolism: 10, 18
- Glyoxylate and dicarboxylate metabolism: 9, 18
- Sphingolipid metabolism: 9, 11
- Drug metabolism: 9, 1
- Heme synthesis: 9, 12
- Beta-alanine metabolism: 8, 14
- Butanoate metabolism: 7, 8
- N-glycan degradation: 7, 9
- Aminobenzoate degradation: 6, 11
- Nucleotide sugar metabolism: 6, 13
- Methane metabolism: 5, 4
- Cholesterol metabolism: 5, 8
- O-glycan degradation: 5, 5
- Unassigned: 5, 7
- Toluene degradation: 4, 4
- Nucleotide salvage pathway: 4, 6
- Phenylpropanoid biosynthesis: 4, 2
- Others: 4, 5
- Ascorbate and aldarate metabolism: 4, 5
- Geraniol degradation: 4, 9
- Vitamin A metabolism: 4, 5
- Selenoamino acid metabolism: 4, 8
- Benzoate degradation: 3, 3
- Zeatin biosynthesis: 3, 4
- Xylene degradation: 3, 2
- Plant polysaccharide degradation: 3, 3
- Squalene and cholesterol synthesis: 3, 6
- Primary amine metabolism: 3, 2
- Bile acid metabolism: 3, 2
- Nitrogen metabolism: 3, 3
- Fatty acid biosynthesis: 3, 2
- Taurine and hypotaurine metabolism: 3, 5
- ROS detoxification: 3, 7
- Chlorocyclohexane and chlorobenzene degradation: 2, 1
- Steroid metabolism: 2, 3
- Atrazine degradation: 2, 2
- Oxidative phosphorylation: 2, 4
- Nicotine degradation: 2, 2
- Diterpenoid biosynthesis: 2, 1
- tRNA Charging: 2, 3
- Histone phosphorylation: 2, 6
- Limonene and pinene degradation: 2, 3
- CoA catabolism: 2, 3
- Isoquinoline alkaloid biosynthesis: 2, 2
- Carbon fixation pathways in prokaryotes: 1, 5
- Glycine, serine and threonine metabolism: 1, 1
- Ether lipid metabolism: 1, 1
- Transport, extracellular: 1, 0
- C5-branched dibasic acid metabolism: 1, 2
- Diphthamide synthesis: 1, 1
- Tetrahydrobiopterin metabolism: 1, 1
- Inorganic ion metabolism: 1, 1
- Glycosphingolipid metabolism: 1, 1
- Arachidonic acid metabolism: 1, 2
- Biosynthesis of siderophore group nonribosomal peptides: 1, 3
- Naphthalene degradation: 1, 1
- D-Arginine and D-ornithine metabolism: 1, 2
- Oxalate metabolism: 1, 2
- Cyanoamino acid metabolism: 1, 4
- Lipoate metabolism: 1, 1
- Phosphatidylinositol phosphate metabolism: 1, 1
- Carbon fixation in photosynthetic organisms: 1, 1
- Bile acid synthesis: 1, 2